Organism: Sphingopyxis panaciterrulae. Proteins placed by automatic annotation (unreviewed entries).

Sub-pathway: AMP from IMP
Step 1 of 2: adenylosuccinate synthase (EC 6.3.4.4). Genes: purA (FHR21_002368, A0A7W9B679), purA (FHR21_002961, A0A7W9ERH9)
  IMP + L-aspartate + GTP = N(6)-(1,2-dicarboxyethyl)-AMP + GDP + phosphate + 2 H(+) [RHEA:15753]
Step 2 of 2: adenylosuccinate lyase (EC 4.3.2.2). Genes: FHR21_001384 (A0A7W9B4D3)
  (2S)-2-[5-amino-1-(5-phospho-beta-D-ribosyl)imidazole-4-carboxamido]succinate = 5-amino-1-(5-phospho-beta-D-ribosyl)imidazole-4-carboxamide + fumarate [RHEA:23920]
  N(6)-(1,2-dicarboxyethyl)-AMP = fumarate + AMP [RHEA:16853]

Pathway: AMP biosynthesis via de novo pathway (purine metabolism) in Sphingopyxis panaciterrulae.
